L-threonine degradation via oxydo-reductase pathway in Jhaorihella thermophila

Class: Amino-acid degradation. Proteins placed by automatic annotation (unreviewed entries).

Sub-pathway: glycine from L-threonine
Step 2 of 2: glycine C-acetyltransferase (EC 2.3.1.29). Genes: kbl (SAMN05421751_10658, A0A1H5VKH3)
  glycine + acetyl-CoA = (2S)-2-amino-3-oxobutanoate + CoA [RHEA:20736]
